L-rhamnose degradation in Enterococcus columbae DSM 7374 = ATCC 51263

Class: Carbohydrate degradation. Proteins placed by automatic annotation (unreviewed entries).

Sub-pathway: glycerone phosphate from L-rhamnose
Step 1 of 3: L-rhamnose isomerase (EC 5.3.1.14). Genes: rhaA (I568_00898, S1NFH5)
  L-rhamnopyranose = L-rhamnulose [RHEA:23160]
Step 2 of 3: rhamnulokinase (EC 2.7.1.5). Genes: rhaB (I568_00897, S1N609)
  L-rhamnulose + ATP = L-rhamnulose 1-phosphate + ADP + H(+) [RHEA:20117]
Step 3 of 3: rhamnulose-1-phosphate aldolase (EC 4.1.2.19). Genes: rhaD (I568_00899, S1NU72)
  L-rhamnulose 1-phosphate = (S)-lactaldehyde + dihydroxyacetone phosphate [RHEA:19689]
